A KEGG organism pathway
Organism: Tropheryma whipplei Twist (Prokaryotes > Bacteria > Actinomycetota > Tropheryma)
Projected from a reference pathway through KEGG orthologs, so not all of it need apply to this organism.

[Reaction sequence 1]
Step 1: UDP => dUDP. dUDP + Thioredoxin disulfide + H2O <=> Thioredoxin + UDP (R02018, EC 1.17.4.1). Catalysed by ribonucleoside-diphosphate reductase alpha chain: nrdA (TWT_683); ribonucleoside-diphosphate reductase beta chain: nrdB (TWT_682).
Step 2: dUDP <=> dUTP. ATP + dUDP <=> ADP + dUTP (R02331, EC 2.7.4.6). Catalysed by nucleoside-diphosphate kinase: ndkA (TWT_475).
Step 3: dUTP => dUMP. dUTP + H2O <=> dUMP + Diphosphate (R02100, EC 3.6.1.23). Catalysed by dUTP diphosphatase: dut (TWT_487).
Step 4: dUMP => dTMP. 5,10-Methylenetetrahydrofolate + dUMP + NADPH + H+ <=> Tetrahydrofolate + dTMP + NADP+ (R06613, EC 2.1.1.148). Catalysed by thymidylate synthase (FAD): thyX (TWT_616).
Step 5: dTMP => dTDP. ATP + dTMP <=> ADP + dTDP (R02094, EC 2.7.4.9). Catalysed by dTMP kinase: tmk (TWT_695).
Step 6: dTDP <=> dTTP. ATP + dTDP <=> ADP + dTTP (R02093, EC 2.7.4.6). Catalysed by nucleoside-diphosphate kinase: ndkA.

[Reaction sequence 2]
Step 1: UMP <=> UDP. ATP + UMP <=> ADP + UDP (R00158, EC 2.7.4.22). Catalysed by uridylate kinase: pyrH (TWT_447).
Step 2: UDP <=> UTP. ATP + UDP <=> ADP + UTP (R00156, EC 2.7.4.6). Catalysed by nucleoside-diphosphate kinase: ndkA.
Step 3: UTP => CTP. ATP + UTP + Ammonia <=> ADP + Orthophosphate + CTP (R00571, EC 6.3.4.2). Catalysed by CTP synthase: pyrG (TWT_100). Alternatively: ATP + UTP + L-Glutamine + H2O <=> ADP + Orthophosphate + CTP + L-Glutamate (R00573, EC 6.3.4.2). Catalysed by CTP synthase: pyrG.
Step 4: CTP <=> CDP. ATP + CDP <=> ADP + CTP (R00570, EC 2.7.4.6). Catalysed by nucleoside-diphosphate kinase: ndkA.

[Reaction sequence 3]
Step 1: ADP => dADP. dADP + Thioredoxin disulfide + H2O <=> Thioredoxin + ADP (R02017, EC 1.17.4.1). Catalysed by ribonucleoside-diphosphate reductase alpha chain: nrdA; ribonucleoside-diphosphate reductase beta chain: nrdB.
Step 2: dADP => dATP. ATP + dADP <=> ADP + dATP (R01137, EC 2.7.4.6). Catalysed by nucleoside-diphosphate kinase: ndkA.
Step 3: New starting compound: GDP => dGDP. dGDP + Thioredoxin disulfide + H2O <=> GDP + Thioredoxin (R02019, EC 1.17.4.1). Catalysed by ribonucleoside-diphosphate reductase alpha chain: nrdA; ribonucleoside-diphosphate reductase beta chain: nrdB.
Step 4: dGDP => dGTP. ATP + dGDP <=> ADP + dGTP (R01857, EC 2.7.4.6). Catalysed by nucleoside-diphosphate kinase: ndkA.
Step 5: New starting compound: CDP => dCDP. dCDP + Thioredoxin disulfide + H2O <=> Thioredoxin + CDP (R02024, EC 1.17.4.1). Catalysed by ribonucleoside-diphosphate reductase alpha chain: nrdA; ribonucleoside-diphosphate reductase beta chain: nrdB.
Step 6: dCDP <=> dCTP. ATP + dCDP <=> ADP + dCTP (R02326, EC 2.7.4.6). Catalysed by nucleoside-diphosphate kinase: ndkA.
Step 7: New starting compound: UDP => dUDP. Reaction R02018 (nrdA, nrdB), as in step 1 of reaction sequence 1.
Step 8: dUDP <=> dUTP. Reaction R02331 (ndkA), as in step 2 of reaction sequence 1.

[Reaction sequence 4]
Step 1: L-Glutamine => Carbamoyl phosphate. 2 ATP + L-Glutamine + HCO3- + H2O <=> 2 ADP + Orthophosphate + L-Glutamate + Carbamoyl phosphate (R00575, EC 6.3.5.5). Catalysed by carbamoyl-phosphate synthase large subunit: carB (TWT_365); carbamoyl-phosphate synthase small subunit: carA (TWT_366).
Step 2: Carbamoyl phosphate => N-Carbamoyl-L-aspartate. Carbamoyl phosphate + L-Aspartate <=> Orthophosphate + N-Carbamoyl-L-aspartate (R01397, EC 2.1.3.2). Catalysed by aspartate carbamoyltransferase catalytic subunit: pyrB (TWT_196).
Step 3: N-Carbamoyl-L-aspartate <=> (S)-Dihydroorotate. (S)-Dihydroorotate + H2O <=> N-Carbamoyl-L-aspartate (R01993, EC 3.5.2.3). Catalysed by dihydroorotase: pyrC (TWT_367).
Step 4: (S)-Dihydroorotate <=> Orotate. (S)-Dihydroorotate + Quinone <=> Orotate + Hydroquinone (R01868, EC 1.3.5.2). Catalysed by dihydroorotate dehydrogenase: pyrD (TWT_238).
Step 5: Orotate + 5-Phospho-alpha-D-ribose 1-diphosphate <=> Orotidine 5'-phosphate. Orotidine 5'-phosphate + Diphosphate <=> Orotate + 5-Phospho-alpha-D-ribose 1-diphosphate (R01870, EC 2.4.2.10). Catalysed by orotate phosphoribosyltransferase: umpA (TWT_743).
Step 6: Orotidine 5'-phosphate => UMP. Orotidine 5'-phosphate <=> UMP + CO2 (R00965, EC 4.1.1.23). Catalysed by orotidine-5'-phosphate decarboxylase: pyrF (TWT_364).

[Further reactions]
  UMP => Uridine. UMP + H2O <=> Uridine + Orthophosphate (R00963, EC 3.1.3.5). Catalysed by 5'-nucleotidase: TWT_742.
  dUMP => dUDP. ATP + dUMP <=> ADP + dUDP (R02098, EC 2.7.4.9). Catalysed by dTMP kinase: tmk.
  dUMP => Deoxyuridine. dUMP + H2O <=> Deoxyuridine + Orthophosphate (R02102, EC 3.1.3.5). Catalysed by 5'-nucleotidase: TWT_742.
  dTMP => Thymidine. dTMP + H2O <=> Thymidine + Orthophosphate (R01569, EC 3.1.3.5). Catalysed by 5'-nucleotidase: TWT_742.
  CMP => Cytidine. CMP + H2O <=> Cytidine + Orthophosphate (R00511, EC 3.1.3.5). Catalysed by 5'-nucleotidase: TWT_742.
  dCMP => Deoxycytidine. dCMP + H2O <=> Deoxycytidine + Orthophosphate (R01664, EC 3.1.3.5). Catalysed by 5'-nucleotidase: TWT_742.
  2'-Deoxy-5-hydroxymethylcytidine-5'-diphosphate => 2'-Deoxy-5-hydroxymethylcytidine-5'-triphosphate. 2'-Deoxy-5-hydroxymethylcytidine-5'-diphosphate + ATP <=> 2'-Deoxy-5-hydroxymethylcytidine-5'-triphosphate + ADP (R00139, EC 2.7.4.6). Catalysed by nucleoside-diphosphate kinase: ndkA.
  dCTP => dUTP. dCTP + H2O <=> dUTP + Ammonia (R02325, EC 3.5.4.13). Catalysed by dCTP deaminase: dcd (TWT_787).

This pathway is Pyrimidine metabolism - Tropheryma whipplei Twist.
KEGG pathway twh00240
Class: Metabolism > Nucleotide metabolism

[Modules complete in this genome]
  Pyrimidine ribonucleotide biosynthesis, UMP => UDP/UTP,CDP/CTP (M00052)
  Deoxyribonucleotide biosynthesis, ADP/GDP/CDP/UDP => dATP/dGTP/dCTP/dUTP (M00053)
  Pyrimidine deoxyribonucleotide biosynthesis, UDP => dTTP (M00938)
